Organism: Neisseria zalophi. Proteins placed by automatic annotation (unreviewed entries).

Sub-pathway: protoheme from protoporphyrin-IX
Step 1 of 1: protoporphyrin ferrochelatase (EC 4.98.1.1); coproporphyrin ferrochelatase (EC 4.99.1.9). Genes: hemH (D0T92_10720, A0A5J6Q0S6)
  heme b + 2 H(+) = protoporphyrin IX + Fe(2+) [RHEA:22584]
  Fe-coproporphyrin III + 2 H(+) = coproporphyrin III + Fe(2+) [RHEA:49572]

Not placed at a step:
Other members. Genes: D0T92_07790 (A0A5J6PUW3)

Pathway: protoheme biosynthesis (porphyrin-containing compound metabolism) in Neisseria zalophi.
